Organism: Phascolarctos cinereus. Proteins placed by automatic annotation (unreviewed entries).

Sub-pathway: (S)-3-hydroxy-3-methylglutaryl-CoA from 3-isovaleryl-CoA
Step 1 of 3: isovaleryl-CoA dehydrogenase (EC 1.3.8.4); short-chain acyl-CoA dehydrogenase (EC 1.3.8.1). Genes: IVD (A0A6P5M936)
  3-methylbutanoyl-CoA + oxidized [electron-transfer flavoprotein] + H(+) = 3-methylbut-2-enoyl-CoA + reduced [electron-transfer flavoprotein] [RHEA:12276]
  pentanoyl-CoA + oxidized [electron-transfer flavoprotein] + H(+) = (2E)-pentenoyl-CoA + reduced [electron-transfer flavoprotein] [RHEA:43456]
  butanoyl-CoA + oxidized [electron-transfer flavoprotein] + H(+) = (2E)-butenoyl-CoA + reduced [electron-transfer flavoprotein] [RHEA:24004]
  hexanoyl-CoA + oxidized [electron-transfer flavoprotein] + H(+) = (2E)-hexenoyl-CoA + reduced [electron-transfer flavoprotein] [RHEA:43464]
Step 2 of 3: methylcrotonoyl-CoA carboxylase (EC 6.4.1.4). Genes: LOC110212919 (A0A6P5KSP3), MCCC2 (A0A6P5L768)
  3-methylbut-2-enoyl-CoA + hydrogencarbonate + ATP = 3-methyl-(2E)-glutaconyl-CoA + ADP + phosphate + H(+) [RHEA:13589]

Pathway: L-leucine degradation (amino-acid degradation) in Phascolarctos cinereus.
